Organism: Aegilops tauschii
Source: MapMan bin assignment (PLAZA 5.0)

Component RRP40 (1):
AET3Gv20585400

Component RRP41 (1):
AET1Gv20937300

Component RRP42 (1):
AET7Gv20764500

Component RRP43 (1):
AET4Gv20156000

Component RRP45 (2):
AET6Gv20363700, AET7Gv21121100

Component RRP46 (1):
AET5Gv21228400

Component RRP4 (2):
AET6Gv20355100, AET7Gv20480500

Component CSL4 (1):
AET5Gv20829200

Component MTR3/RRP41L (1):
AET2Gv20323400

MapMan bin: RNA processing > RNA surveillance > exosome complex > EXO9 core complex
Identifier: 16.4.1.1
Parent bin: RNA processing > RNA surveillance > exosome complex
Child terms with annotated genes: RNA processing > RNA surveillance > exosome complex > EXO9 core complex > component RRP40 (1); RNA processing > RNA surveillance > exosome complex > EXO9 core complex > component RRP41 (1); RNA processing > RNA surveillance > exosome complex > EXO9 core complex > component RRP42 (1); RNA processing > RNA surveillance > exosome complex > EXO9 core complex > component RRP43 (1); RNA processing > RNA surveillance > exosome complex > EXO9 core complex > component RRP45 (2); RNA processing > RNA surveillance > exosome complex > EXO9 core complex > component RRP46 (1); RNA processing > RNA surveillance > exosome complex > EXO9 core complex > component RRP4 (2); RNA processing > RNA surveillance > exosome complex > EXO9 core complex > component CSL4 (1); RNA processing > RNA surveillance > exosome complex > EXO9 core complex > component MTR3/RRP41L (1)
